# Cyanoamino acid metabolism - Haemophilus ducreyi
KEGG pathway hdu00460
Organism: Haemophilus ducreyi (Prokaryotes > Bacteria > other Gammaproteobacteria > Haemophilus)
Derived from the reference map by orthology, which does not show that the pathway is active here.
Class: Metabolism > Metabolism of other amino acids

## Reactions
  L-Aspartate => L-Asparagine. ATP + L-Aspartate + Ammonia <=> AMP + Diphosphate + L-Asparagine (R00483, EC 6.3.1.1). Catalysed by aspartate--ammonia ligase: asnA (HD_1913).
  L-Asparagine => L-Aspartate. L-Asparagine + H2O <=> L-Aspartate + Ammonia (R00485, EC 3.5.1.1). Catalysed by L-asparaginase: ansB (HD_0372).
